Organism: Spirosoma sordidisoli. Proteins placed by automatic annotation (unreviewed entries).

Member: glycine hydroxymethyltransferase (EC 2.1.2.1). Genes: glyA (EQG79_19365, A0A4Q2UGL7)
  (6R)-5,10-methylene-5,6,7,8-tetrahydrofolate + glycine + H2O = (6S)-5,6,7,8-tetrahydrofolate + L-serine [RHEA:15481]
Member: methylenetetrahydrofolate reductase (NADH) (EC 1.5.1.54); methylenetetrahydrofolate reductase [NAD(P)H] (EC 1.5.1.20). Genes: metF (EQG79_13310, A0A4Q2UK58)
  (6S)-5-methyl-5,6,7,8-tetrahydrofolate + NAD(+) = (6R)-5,10-methylene-5,6,7,8-tetrahydrofolate + NADH + H(+) [RHEA:19821]
Member: methylenetetrahydrofolate dehydrogenase (NADP(+)) (EC 1.5.1.5); methenyltetrahydrofolate cyclohydrolase (EC 3.5.4.9). Genes: folD (EQG79_11985, A0A4Q2UJJ5)
  (6R)-5,10-methylene-5,6,7,8-tetrahydrofolate + NADP(+) = (6R)-5,10-methenyltetrahydrofolate + NADPH [RHEA:22812]
  (6R)-5,10-methenyltetrahydrofolate + H2O = (6R)-10-formyltetrahydrofolate + H(+) [RHEA:23700]

Pathway: tetrahydrofolate interconversion (one-carbon metabolism) in Spirosoma sordidisoli.
